AGORA2 Barnesiella intestinihominis ERR2221140: Glycolysis/gluconeogenesis
Organism: Barnesiella intestinihominis ERR2221140
22 reactions and 23 genes.

1. Aldehyde Dehydrogenase (Acetaldehyde, NAD), EC 1.2.1.3, 1.2.1.5
   Acetaldehyde + H2O + NAD+ => Acetate + 2 H+ + NADH  (cytosol)
   Genes: ERR2221140.contigs.RAST.CDS.1670
   Rhea 25297; KEGG R00710; MetaNetX MNXR95749

2. Enolase, EC 4.2.1.11
   D-Glycerate 2-phosphate <=> H2O + Phosphoenolpyruvate  (cytosol)
   Genes: ERR2221140.contigs.RAST.CDS.347
   Rhea 10167; KEGG R00658; MetaNetX MNXR97932

3. Pyruvate Kinase, EC 2.7.1.40
   ADP + H+ + Phosphoenolpyruvate => ATP + Pyruvate  (cytosol)
   Genes: ERR2221140.contigs.RAST.CDS.1310
   Rhea 18160; KEGG R00200; MetaNetX MNXR103371

4. Pyruvate,phosphate dikinase., EC 2.7.9.1
   ATP + phosphate + Pyruvate => AMP + H+ + Phosphoenolpyruvate + Diphosphate  (cytosol)
   Genes: ERR2221140.contigs.RAST.CDS.1604
   MetaNetX MNXR4389

5. phosphoenolpyruvate synthase, EC 2.7.9.2
   ATP + H2O + Pyruvate => AMP + 2 H+ + Phosphoenolpyruvate + phosphate  (cytosol)
   Genes: ERR2221140.contigs.RAST.CDS.2241
   MetaNetX MNXR4414

6. aldose 1-epimerase (glucose), reversible, EC 5.1.3.3
   beta D-glucose <=> D-glucose  (cytosol)
   Genes: ERR2221140.contigs.RAST.CDS.1754 or ERR2221140.contigs.RAST.CDS.2456
   MetaNetX MNXR93728

7. Hexokinase (D-Glucose:ATP), EC 2.7.1.1, 2.7.1.2
   ATP + D-glucose => ADP + D-Glucose 6-phosphate + H+  (cytosol)
   Genes: ERR2221140.contigs.RAST.CDS.2776 or ERR2221140.contigs.RAST.CDS.834
   Rhea 17828; KEGG R00299; MetaNetX MNXR100612

8. alpha-D-Glucose 6-phosphate ketol-isomerase, EC 5.3.1.9
   D-Glucose 6-phosphate <=> beta-D-glucose 6-phosphate  (cytosol)
   Genes: ERR2221140.contigs.RAST.CDS.1110 or ERR2221140.contigs.RAST.CDS.2778
   MetaNetX MNXR69084

9. beta-D-Glucose 6-phosphate ketol-isomerase, EC 5.3.1.9
   beta-D-glucose 6-phosphate <=> D-Fructose 6-phosphate  (cytosol)
   Genes: ERR2221140.contigs.RAST.CDS.1110 or ERR2221140.contigs.RAST.CDS.2778
   MetaNetX MNXR82946

10. Phosphofructokinase, EC 2.7.1.11
   ATP + D-Fructose 6-phosphate => ADP + D-Fructose 1,6-bisphosphate + H+  (cytosol)
   Genes: ERR2221140.contigs.RAST.CDS.334
   MetaNetX MNXR102507

11. Fructose-Bisphosphate Aldolase, EC 4.1.2.13
   D-Fructose 1,6-bisphosphate <=> Dihydroxyacetone phosphate + Glyceraldehyde 3-phosphate  (cytosol)
   Genes: ERR2221140.contigs.RAST.CDS.1888 or ERR2221140.contigs.RAST.CDS.2530
   Rhea 14732; KEGG R01068; MetaNetX MNXR99459

12. Triose-Phosphate Isomerase, EC 5.3.1.1
   Dihydroxyacetone phosphate <=> Glyceraldehyde 3-phosphate  (cytosol)
   Genes: ERR2221140.contigs.RAST.CDS.2173 or ERR2221140.contigs.RAST.CDS.2172
   KEGG R01015; MetaNetX MNXR104918

13. Glyceraldehyde-3-Phosphate Dehydrogenase, EC 1.2.1.12, 1.2.1.59
   Glyceraldehyde 3-phosphate + NAD+ + phosphate <=> 3-Phospho-D-glyceroyl phosphate + H+ + NADH  (cytosol)
   Genes: ERR2221140.contigs.RAST.CDS.474
   Rhea 10303; KEGG R01061; MetaNetX MNXR100040

14. Phosphoglycerate Kinase, EC 2.7.2.3
   3-Phospho-D-glycerate + ATP <=> 3-Phospho-D-glyceroyl phosphate + ADP  (cytosol)
   Genes: ERR2221140.contigs.RAST.CDS.960
   Rhea 14804; KEGG R01512; MetaNetX MNXR102538

15. Glucose-6-Phosphate Isomerase, EC 5.3.1.9
   D-Glucose 6-phosphate <=> D-Fructose 6-phosphate  (cytosol)
   Genes: ERR2221140.contigs.RAST.CDS.1110 or ERR2221140.contigs.RAST.CDS.2778
   MetaNetX MNXR102535

16. phosphoglucomutase, EC 5.4.2.2
   beta D-Glucose 1-phosphate <=> beta-D-glucose 6-phosphate  (cytosol)
   Genes: ERR2221140.contigs.RAST.CDS.1105
   MetaNetX MNXR6562

17. Phosphoglucomutase, EC 5.4.2.2, 5.4.2.5, 5.4.2.8
   D-Glucose 1-phosphate <=> D-Glucose 6-phosphate  (cytosol)
   Genes: ERR2221140.contigs.RAST.CDS.2017
   KEGG R08639; MetaNetX MNXR102548

18. ATPD-glucose 6-phosphotransferase, EC 2.7.1.1
   ATP + beta D-glucose => ADP + beta-D-glucose 6-phosphate + H+  (cytosol)
   Genes: ERR2221140.contigs.RAST.CDS.2776 or ERR2221140.contigs.RAST.CDS.834
   MetaNetX MNXR5673

19. pyruvate dehydrogenase (dihydrolipoamide dehydrogenase), EC 1.8.1.4
   dihydrolipoamide + NAD+ => H+ + lipoamide + NADH  (cytosol)
   Genes: ERR2221140.contigs.RAST.CDS.946
   MetaNetX MNXR55548

20. Phosphofructokinase, EC 2.7.1.11
   ATP + D-Tagatose 6-phosphate => ADP + H+ + D-Tagatose 1,6-biphosphate  (cytosol)
   Genes: ERR2221140.contigs.RAST.CDS.334
   MetaNetX MNXR4173

21. Phosphoglycerate Mutase, EC 5.4.2.1, 5.4.2.11, 5.4.2.12
   D-Glycerate 2-phosphate <=> 3-Phospho-D-glycerate  (cytosol)
   Genes: ERR2221140.contigs.RAST.CDS.888 or ERR2221140.contigs.RAST.CDS.2385
   Rhea 15904; KEGG R01518; MetaNetX MNXR102547

22. D-Glyceraldehyde:NAD+ Oxidoreductase Ec:1.2.1.3
   D-Glyceraldehyde + H2O + NAD+ <=> D-glycerate + 2 H+ + NADH  (cytosol)
   Genes: ERR2221140.contigs.RAST.CDS.1670
   MetaNetX MNXR2740

Genes: ERR2221140.contigs.RAST.CDS.1670, ERR2221140.contigs.RAST.CDS.347, ERR2221140.contigs.RAST.CDS.1888, ERR2221140.contigs.RAST.CDS.2530, ERR2221140.contigs.RAST.CDS.1110, ERR2221140.contigs.RAST.CDS.2778, ERR2221140.contigs.RAST.CDS.1754, ERR2221140.contigs.RAST.CDS.2456, ERR2221140.contigs.RAST.CDS.474, ERR2221140.contigs.RAST.CDS.2776, ERR2221140.contigs.RAST.CDS.834, ERR2221140.contigs.RAST.CDS.946, ERR2221140.contigs.RAST.CDS.334, ERR2221140.contigs.RAST.CDS.960, ERR2221140.contigs.RAST.CDS.888, ERR2221140.contigs.RAST.CDS.2385, ERR2221140.contigs.RAST.CDS.2017, ERR2221140.contigs.RAST.CDS.1105, ERR2221140.contigs.RAST.CDS.1604, ERR2221140.contigs.RAST.CDS.2241, ERR2221140.contigs.RAST.CDS.1310, ERR2221140.contigs.RAST.CDS.2173, ERR2221140.contigs.RAST.CDS.2172